MapMan bin: Photosynthesis > photophosphorylation > photosystem II > photosynthetic acclimation > non-photochemical quenching (NPQ) > qE/qZ-type quenching > regulatory protein (YCF10)
Species: Spirodela polyrhiza
Database: MapMan bin assignment (PLAZA 5.0)
Identifier: 1.1.1.5.3.1.6
Parent bin: Photosynthesis > photophosphorylation > photosystem II > photosynthetic acclimation > non-photochemical quenching (NPQ) > qE/qZ-type quenching

Genes assigned to this bin (1):
- Spipo0G0109600
